MapMan bin: Phytohormone action > brassinosteroid > biosynthesis > 3-epi-6-deoxocathasterone 23-monooxygenase
Species: Medicago truncatula
Database: MapMan bin assignment (PLAZA 5.0)
Identifier: 11.3.1.4
Parent bin: Phytohormone action > brassinosteroid > biosynthesis

Genes assigned to this bin (3):
- Medtr8g016180
- Medtr5g021220
- Medtr8g076510
